Bbs4
Organism: Mus musculus (translated from human by orthology)
Evidence: text mining, prediction, high-throughput screens or automatic expansion of pathway diagrams; not curated as such by hand
Identifier: Q8C1Z7
Protein name: BBSome complex member BBS4

Text-mined or predicted regulation:
- Transcription factors without a cited paper, each regulates transcription of Bbs4: Ctcf, E2f1, Egr1, Ets1, Foxa1, Mitf, Stat1 [PAZAR, DoRothEA confidence D]; Elf5 [ReMap, DoRothEA confidence D]; Tfap2c [ENCODE-proximal, PAZAR, DoRothEA confidence D]; Znf263 [ENCODE-proximal]